Sulfur metabolism in Oikopleura dioica

Class: Energy metabolism. Proteins placed by automatic annotation (unreviewed entries).

Member: sulfite oxidase (EC 1.8.3.1). Genes: GSOID_T00007069001 (E4XWP6)
  sulfite + O2 + H2O = sulfate + H2O2 [RHEA:24600]
